MapMan bin: DNA damage response > nucleotide excision repair (NER) > multi-functional TFIIh complex > core module
Species: Vaccinium macrocarpon
Database: MapMan bin assignment (PLAZA 5.0)
Identifier: 14.6.3.2
Parent bin: DNA damage response > nucleotide excision repair (NER) > multi-functional TFIIh complex
Child terms with annotated genes: DNA damage response > nucleotide excision repair (NER) > multi-functional TFIIh complex > core module > subunit XPD (1); DNA damage response > nucleotide excision repair (NER) > multi-functional TFIIh complex > core module > subunit SSL1 (1); DNA damage response > nucleotide excision repair (NER) > multi-functional TFIIh complex > core module > subunit SSL2/XPB (1); DNA damage response > nucleotide excision repair (NER) > multi-functional TFIIh complex > core module > subunit TFB1 (2); DNA damage response > nucleotide excision repair (NER) > multi-functional TFIIh complex > core module > subunit TFB2 (1); DNA damage response > nucleotide excision repair (NER) > multi-functional TFIIh complex > core module > subunit TFB4 (2)

DNA damage response > nucleotide excision repair (NER) > multi-functional TFIIh complex > core module > subunit XPD (1):
- vmacro02566

DNA damage response > nucleotide excision repair (NER) > multi-functional TFIIh complex > core module > subunit SSL1 (1):
vmacro03179

DNA damage response > nucleotide excision repair (NER) > multi-functional TFIIh complex > core module > subunit SSL2/XPB (1):
- vmacro11393

DNA damage response > nucleotide excision repair (NER) > multi-functional TFIIh complex > core module > subunit TFB1 (2):
- vmacro09609
- vmacro22299

DNA damage response > nucleotide excision repair (NER) > multi-functional TFIIh complex > core module > subunit TFB2 (1):
vmacro15900

DNA damage response > nucleotide excision repair (NER) > multi-functional TFIIh complex > core module > subunit TFB4 (2):
- vmacro00825
- vmacro14329
